Lipoic acid metabolism in Paenibacillus timonensis
Subsystem of 225915.5 (emmamglass/ProbioticsAndWomensHealth), a genome-scale metabolic model of Paenibacillus timonensis. It holds 3 reactions and 4 genes.
The model file names no subsystems; reactions are grouped by the subsystem or pathway that their identifiers have in BiGG, VMH, KEGG or MetaCyc, so a group may be only a fragment of its pathway.
Identifiers like plut:EI981_09985 are KEGG genes, often of other species, which seem to stand in for this genome's matching genes.

1. octanoyl-[acp]:protein N6-octanoyltransferase (rxn07580_c), EC 2.3.1.181
   Apoprotein + Octanoyl-ACP <-> Protein N6-(octanoyl)lysine + H+ + ACP  (cytosol)
   Genes: plut:EI981_09985 or bdo:EL88_08185 or pah:Poras_1205

2. ATP:lipoate adenylyltransferase (rxn15699_c), EC 2.7.7.63
   (R)-Lipoic acid + ATP -> PPi + Lipoyl-AMP  (cytosol)
   Genes: plen:EIM92_20645

3. rxn07585 (rxn07585_c), EC 2.7.7.63
   Lipoyl-AMP + Apoprotein <-> AMP + 2 H+ + Protein N6-(lipoyl)lysine  (cytosol)
   Genes: plen:EIM92_20645

Genes: plut:EI981_09985, bdo:EL88_08185, pah:Poras_1205, plen:EIM92_20645